23S rRNA modification in Marisediminicola antarctica ZS314

Genome GCF_009930795.1 (Actinomycetota); 1 of 12 orthologous groups present.

- RluA, 23S rRNA- or tRNA-specific pseudouridine synthase RluA (COG0564; EC 5.4.99.28;EC 5.4.99.29): BHD05_RS11590 (WP_161886573.1, 306 aa)
  uridine(32) in tRNA = pseudouridine(32) in tRNA; uridine(746) in 23S rRNA = pseudouridine(746) in 23S rRNA
Not found in this genome: RlmE (COG0293), RlmF (COG3129), RlmH (COG1576), RlmJ (COG2961), RlmK (COG1092), RlmL (COG0116), RlmM (COG2933), RlmN (COG0820), RlhA (COG0826), MrnC (COG1939), YhaM (COG3481)
